A KEGG organism pathway
Organism: Streptomyces globisporus (Prokaryotes > Bacteria > Actinomycetota > Streptomyces)
The steps and any description are KEGG's general ones. This genome's genes are matched to them by orthology.

Reactions:
Adipate semialdehyde => Adipate. Adipate semialdehyde + NADP+ + H2O <=> Adipate + NADPH + H+ (R05099, EC 1.2.1.4). Catalysed by NADP-dependent aldehyde dehydrogenase: WQO_07195.
5-Carboxy-2-pentenoyl-CoA => (3S)-3-Hydroxyadipyl-CoA. 5-Carboxy-2-pentenoyl-CoA + H2O <=> (3S)-3-Hydroxyadipyl-CoA (R06942, EC 4.2.1.17). Catalysed by enoyl-CoA hydratase: WQO_25090, WQO_29220; 3-hydroxyacyl-CoA dehydrogenase / enoyl-CoA hydratase / 3-hydroxybutyryl-CoA epimerase: WQO_30610.
(3S)-3-Hydroxyadipyl-CoA => 3-Oxoadipyl-CoA. (3S)-3-Hydroxyadipyl-CoA + NAD+ <=> 3-Oxoadipyl-CoA + NADH + H+ (R06941, EC 1.1.1.35). Catalysed by 3-hydroxyacyl-CoA dehydrogenase / enoyl-CoA hydratase / 3-hydroxybutyryl-CoA epimerase: WQO_30610.

The pathway described above: Caprolactam degradation - Streptomyces globisporus
KEGG pathway sgb00930
Class: Metabolism > Xenobiotics biodegradation and metabolism
